Glycosylphosphatidylinositol-anchor biosynthesis in Atlantisia rogersi

Class: Glycolipid biosynthesis. Proteins placed by automatic annotation (unreviewed entries).

Member: phosphatidylinositol N-acetylglucosaminyltransferase (EC 2.4.1.198). Genes: Piga (ATLROG_R06318, A0A7L3WX10)
  a 1,2-diacyl-sn-glycero-3-phospho-(1D-myo-inositol) + UDP-N-acetyl-alpha-D-glucosamine = a 6-(N-acetyl-alpha-D-glucosaminyl)-1-(1,2-diacyl-sn-glycero-3-phospho)-1D-myo-inositol + UDP + H(+) [RHEA:14789]
Other members. Genes: Pigw (ATLROG_R12293, A0A7L3W487), Pigs (ATLROG_R02802, A0A7L3W5B4), Pigv (ATLROG_R13277, A0A7L3W809), Pigf (ATLROG_R13196, A0A7L3W9H9), Pigk (ATLROG_R07650, A0A7L3WEJ3), Pigm (ATLROG_R09082, A0A7L3WI19), Pigu (ATLROG_R03455, A0A7L3WLX0), Pigc (ATLROG_R12918, A0A7L3WV12), Pigo (ATLROG_R01233, A0A7L3X0B7), Pigh (ATLROG_R06201, A0A7L3X404), Pigp (ATLROG_R04795, A0A7L3X616)
